# Clostridium botulinum B515

Carbohydrate-active enzymes of this genome, by CAZy family (locus or protein name [GenBank protein]).
Taxonomy ID: 1491
Lineage: cellular organisms; Bacteria; Bacillati; Bacillota; Clostridia; Eubacteriales; Clostridiaceae; Clostridium; group; Clostridium botulinum
Glycoside Hydrolases (GH) in 27 proteins; GlycosylTransferases (GT) in 42 proteins; Carbohydrate Esterases (CE) in 7 proteins; Carbohydrate-Binding Modules (CBM) in 11 proteins

GH1
  RSJ21_06845 [AUN24977.1]
  RSJ21_05255 [AUN24673.1]
GH4
  RSJ21_18020 [AUN27040.1]
  RSJ21_02140 [AUN24097.1]
  RSJ21_02035 [AUN24076.1]
  RSJ21_02085 [AUN24086.1]
GH13
  RSJ21_10795 [AUN25712.1]
  RSJ21_08875 [AUN25364.1]
GH14+CBM20
  RSJ21_06850 [AUN24978.1]
GH18
  RSJ21_04465 [AUN24533.1]
  RSJ21_14870 [AUN26472.1]
GH18+CBM12
  RSJ21_06135 [AUN24841.1]
GH18+CBM5+CBM5
  RSJ21_06285 [AUN24868.1]
GH23
  RSJ21_16105 [AUN26693.1]
  RSJ21_17575 [AUN26953.1]
GH30
  RSJ21_06835 [AUN24975.1]
GH73
  RSJ21_09715 [AUN25511.1]
  RSJ21_16635 [AUN26796.1]
GH113
  RSJ21_07345 [AUN25072.1]
GH170
  RSJ21_07620 [AUN25120.1]
  RSJ21_17990 [AUN27034.1]
GHnc
  RSJ21_14615 [AUN26424.1]
  RSJ21_16625 [AUN26794.1]
  RSJ21_07845 [AUN25164.1]
GT1
  RSJ21_11210 [AUN25782.1]
GT2
  RSJ21_14205 [AUN26345.1]
  RSJ21_14340 [AUN26372.1]
  RSJ21_02180 [AUN24104.1]
  RSJ21_13115 [AUN26144.1]
  RSJ21_13765 [AUN26261.1]
  RSJ21_11115 [AUN27367.1]
  RSJ21_09880 [AUN25542.1]
  RSJ21_07335 [AUN25070.1]
  RSJ21_11120 [AUN25767.1]
  RSJ21_14325 [AUN26369.1]
  RSJ21_11135 [AUN25770.1]
GT2+GT2
  RSJ21_11290 [AUN25795.1]
GT2+GT4
  RSJ21_11295 [AUN25796.1]
GT4
  RSJ21_01195 [AUN23921.1]
  RSJ21_16550 [AUN26780.1]
  RSJ21_16575 [AUN26785.1]
  RSJ21_16565 [AUN26783.1]
  RSJ21_14220 [AUN26348.1]
  RSJ21_01170 [AUN23916.1]
  RSJ21_14245 [AUN26353.1]
  RSJ21_14210 [AUN26346.1]
  RSJ21_16555 [AUN26781.1]
  RSJ21_14175 (fragment) [AUN27388.1]
  RSJ21_19260 [AUN27264.1]
GT26
  RSJ21_16530 [AUN26776.1]
GT28
  RSJ21_01265 [AUN23935.1]
  RSJ21_14500 [AUN26404.1]
GT51
  RSJ21_16480 [AUN26767.1]
GT84+GH189+GH94
  RSJ21_17880 [AUN27012.1]
GT100
  RSJ21_14110 [AUN26328.1]
GT111
  RSJ21_14115 [AUN26329.1]
GT119
  RSJ21_03910 [AUN24428.1]
  RSJ21_08185 [AUN25228.1]
  RSJ21_16010 [AUN26677.1]
  RSJ21_18135 [AUN27063.1]
GT121
  RSJ21_16560 [AUN26782.1]
GT132
  RSJ21_16585 [AUN26787.1]
GTnc
  RSJ21_16580 [AUN26786.1]
  RSJ21_14100 [AUN26326.1]
  RSJ21_14190 [AUN26342.1]
CE4
  RSJ21_14700 [AUN26440.1]
  RSJ21_02440 [AUN24154.1]
  RSJ21_16525 [AUN26775.1]
  RSJ21_16890 [AUN26841.1]
  RSJ21_01760 [AUN24027.1]
  RSJ21_14580 [AUN26418.1]
CE9
  RSJ21_14880 [AUN26474.1]
CBM5
  RSJ21_11330 [AUN25803.1]
CBM12
  RSJ21_10650 [AUN25684.1]
CBM13+CBM13
  RSJ21_04850 [AUN24601.1]
CBM50
  RSJ21_07750 [AUN25145.1]
  RSJ21_01215 [AUN23925.1]
  RSJ21_09660 [AUN25501.1]
CBM50+CBM50
  RSJ21_07490 [AUN25095.1]
CBM50+CBM50+GH18
  RSJ21_06895 [AUN24986.1]